Phospholipid metabolism in Enterococcus italicus DSM 15952

Class: Lipid metabolism. Proteins placed by automatic annotation (unreviewed entries).

Member: acyl phosphate:glycerol-3-phosphate acyltransferase (EC 2.3.1.275). Genes: plsY (HMPREF9088_1148, E6LFK8)
  an acyl phosphate + sn-glycerol 3-phosphate = a 1-acyl-sn-glycero-3-phosphate + phosphate [RHEA:34075]
Member: phosphate acyltransferase (EC 2.3.1.274). Genes: plsX (HMPREF9088_0571, E6LDY1)
  a fatty acyl-[ACP] + phosphate = an acyl phosphate + holo-[ACP] [RHEA:42292]
